D-alanine biosynthesis in Providencia heimbachae ATCC 35613

Class: Amino-acid biosynthesis. Proteins placed by automatic annotation (unreviewed entries).

Sub-pathway: D-alanine from L-alanine
Step 1 of 1: alanine racemase (EC 5.1.1.1). Genes: M998_2643 (A0A1B7JRD5), M998_0121 (A0A1B7K493)
  L-alanine = D-alanine [RHEA:20249]
